Tetrahydrofolate biosynthesis in Rhizobium sophorae

Class: Cofactor biosynthesis. Proteins placed by automatic annotation (unreviewed entries).

Sub-pathway: 2-amino-4-hydroxy-6-hydroxymethyl-7,8-dihydropteridine diphosphate from 7,8-dihydroneopterin triphosphate
Step 3 of 4: dihydroneopterin aldolase (EC 4.1.2.25). Genes: folB (G9X64_27335, A0A7Y3SD63)
  7,8-dihydroneopterin = 6-hydroxymethyl-7,8-dihydropterin + glycolaldehyde [RHEA:10540]

Sub-pathway: 7,8-dihydrofolate from 2-amino-4-hydroxy-6-hydroxymethyl-7,8-dihydropteridine diphosphate and 4-aminobenzoate
Step 1 of 2: dihydropteroate synthase (EC 2.5.1.15). Genes: folP (G9X64_27330, A0A7Y3SBC2)
  (7,8-dihydropterin-6-yl)methyl diphosphate + 4-aminobenzoate = 7,8-dihydropteroate + diphosphate [RHEA:19949]
Step 2 of 2: tetrahydrofolate synthase (EC 6.3.2.17). Genes: G9X64_32850 (A0A7Y3WIJ0)
  (6S)-5,6,7,8-tetrahydrofolyl-(gamma-L-Glu)(n) + L-glutamate + ATP = (6S)-5,6,7,8-tetrahydrofolyl-(gamma-L-Glu)(n+1) + ADP + phosphate + H(+) [RHEA:10580]

Sub-pathway: 5,6,7,8-tetrahydrofolate from 7,8-dihydrofolate
Step 1 of 1: dihydrofolate reductase (EC 1.5.1.3). Genes: G9X64_25625 (A0A7Y3SCI1)
  (6S)-5,6,7,8-tetrahydrofolate + NADP(+) = 7,8-dihydrofolate + NADPH + H(+) [RHEA:15009]

Not placed at a step:
Other members. Genes: folK (G9X64_27340, A0A7Y3SAI4)
